Acylcarnitine Trideca-7,9,11-trienoylcarnitine (SMP0124130, PW125586)

Organism: Homo sapiens
Category: Metabolic

Summary:
Trideca-7,9,11-trienoylcarnitine is an acylcarnitine. The general role of acylcarnitines is to transport acyl-groups, organic acids and fatty acids, from the cytoplasm into the mitochondria so that they can be broken down to produce energy. As part of this process, trideca-7,9,11-trienoic acid is first transported into the cell via the long-chain fatty acid transport protein 1 (FATP1). Once inside the cell it undergoes a reaction to form an acyl-CoA derivative called trideca-7,9,11-trienoyl-CoA. This reaction is facilitated by the long-chain fatty-acid CoA ligase 1 protein, which adds a CoA moiety to appropriate acyl groups. Many acyl-CoA groups will then further react with other zwitterionic compounds such as carnitine (to form acylcarnitines) and amino acids (to form acyl amides). The carnitine needed to form acylcarnitines inside the cell is transported into the cell by the organic cation/carnitine transporter 2. In forming an acylcarnitine derivative, trideca-7,9,11-trienoyl-CoA reacts with L-carnitine to form trideca-7,9,11-trienoylcarnitine. This reaction is catalyzed by carnitine O-palmitoyltransferase. This enzyme resides in the mitochondrial outer membrane. While this reaction takes place, the trideca-7,9,11-trienoylcarnitine is moved into the mitochondrial intermembrane space. Following the reaction, the newly synthesized acylcarnitine is transported into the mitochondrial matrix by a mitochondrial carnitine/acylcarnitine carrier protein found in the mitochondrial inner membrane. Once in the matrix, trideca-7,9,11-trienoylcarnitine can react with the carnitine O-palmitoyltransferase 2 enzyme found in the mitochondrial inner membrane to once again form trideca-7,9,11-trienoyl-CoA and L-carnitine. Trideca-7,9,11-trienoyl-CoA then enters into the mitochondrial beta-oxidation pathway to form aceytl-CoA. Acetyl-CoA can go on to enter the TCA cycle, or it can react with L-carnitine to form L-acetylcarnitine in a reaction catalyzed by Carnitine O-acetyltransferase. This reaction can occur in both directions, and L-acetylcarnitine and CoA can react to form acetyl-CoA and L-carnitine in certain circumstances. Finally, acetyl-CoA in the cytosol can be catalyzed by acetyl-CoA carboxylase 1 to form malonyl-CoA, which inhibits the action of carnitine O-palmitoyltransferase 1, thereby preventing trideca-7,9,11-trienoylcarnitine from forming and thereby preventing it from being transported into the mitochondria.

Reactions among these elements:
1. Malonyl-CoA => Acetyl-CoA + Carbon dioxide; catalysed by Malonyl-CoA decarboxylase, mitochondrial (MLYCD)
2. Acetyl-CoA + L-Carnitine <=> L-Acetylcarnitine + Coenzyme A; catalysed by Carnitine O-acetyltransferase (CRAT)
3. L-Acetylcarnitine + L-Carnitine => Acetyl-CoA + Coenzyme A; catalysed by Carnitine O-acetyltransferase (CRAT)
4. Acetyl-CoA => Malonyl-CoA; catalysed by Acetyl-CoA carboxylase 1 (ACACA)

Proteins:
Carnitine O-palmitoyltransferase 1, liver isoform (CPT1A, P50416); Long-chain fatty acid transport protein 1 (SLC27A1, Q6PCB7); Mitochondrial carnitine/acylcarnitine carrier protein (SLC25A20, O43772); Long-chain-fatty-acid--CoA ligase 1 (ACSL1, P33121); Acetyl-CoA carboxylase 1 (ACACA, Q13085); Malonyl-CoA decarboxylase, mitochondrial (MLYCD, O95822); Carnitine O-palmitoyltransferase 2, mitochondrial (CPT2, P23786); Carnitine O-acetyltransferase (CRAT, P43155); Transporter

Genes in the diagram:
SLC22A5

Compounds and other labels in the diagram:
Acetyl-CoA; Adenosine monophosphate; Adenosine triphosphate; Biotin; Carbon dioxide; Coenzyme A; Fatty Acids; L-Acetylcarnitine; L-Carnitine; Magnesium; Malonyl-CoA; Manganese; Pyrophosphate

References:
PMID 1607358, PMID 8584017, PMID 14702039, PMID 12189492, PMID 7892212